Amino acids and related molecules in Cryobacterium psychrotolerans CGMCC 1 5382
Subsystem of EMBL GEMs Cryobacterium psychrotolerans CGMCC 1 5382, a genome-scale metabolic model of Cryobacterium psychrotolerans CGMCC 1 5382. It holds 7 reactions and 4 genes.
The model file names no subsystems; reactions are grouped by the subsystem or pathway that their identifiers have in BiGG, VMH, KEGG or MetaCyc, so a group may be only a fragment of its pathway.

reaction | equation | compartment | EC | gene rule | PMID
ARGN_1: Arginase | L-Arginine + H2O -> Urea + L Ornithine | cytosol | 3.5.3.1 | WP_092324882.1 | -
ORNTA_1: Ornithine transaminase | 2-Oxoglutarate + L Ornithine -> L-Glutamate + L-Glutamate 5-semialdehyde | cytosol | 2.6.1.13 | WP_092323245.1 | -
DHAD3: Dihydroxy acid dehydratase  2 3 dihydroxy 3 methylpentanoate | (R)-2,3-Dihydroxy-3-methylpentanoate -> H2O + R 2 Oxo 3 methylpentanoate | cytosol | - | - | -
ILEDHr: Isoleucine dehydrogenase | H2O + L-Isoleucine + NAD+ <-> H+ + NADH + Ammonium + R 2 Oxo 3 methylpentanoate | cytosol | 1.4.1.20, 1.4.1.9 | WP_092322270.1 | -
SHSL3: O succinylhomoserine lyase  methanethiol | O-Succinyl-L-homoserine + Methanethiol -> H+ + L-Methionine + Succinate | cytosol | 4.2.99.9 | - | -
METSR_S2: L methionine S oxide reductase  H2O2 | Hydrogen peroxide + L-Methionine -> H2O + L Methionine S oxide | cytosol | - | WP_092323740.1 | -
METSR_S1: L methionine S oxide reductase  trdrd | Reduced thioredoxin + L Methionine S oxide -> H2O + L-Methionine + Oxidized thioredoxin | cytosol | 1.8.4.13, 1.8.4.14 | WP_092323740.1 | -